# anovulation

Organism: Mus musculus
Source: Rat Genome Database disease ontology annotations
Evidence codes: ISO sequence orthology

An ovarian disease that is characterized by the absence of ovulation.

Genes annotated directly (1):
- Nr5a2 (nuclear receptor subfamily 5, group A, member 2): ISO from CTD PMID:18628394

Identifier: DOID:3781
Synonyms: anovulations
Parent terms: is a ovarian disease
